L-proline biosynthesis in Desulfovibrio intestinalis

Class: Amino-acid biosynthesis. Proteins placed by automatic annotation (unreviewed entries).

Sub-pathway: L-glutamate 5-semialdehyde from L-glutamate
Step 1 of 2: glutamate 5-kinase (EC 2.7.2.11). Genes: proB (HNQ38_002284, A0A7W8C247)
  L-glutamate + ATP = L-glutamyl 5-phosphate + ADP [RHEA:14877]
Step 2 of 2: glutamate-5-semialdehyde dehydrogenase (EC 1.2.1.41). Genes: proA (HNQ38_001142, A0A7W8C2L0)
  L-glutamate 5-semialdehyde + phosphate + NADP(+) = L-glutamyl 5-phosphate + NADPH + H(+) [RHEA:19541]

Sub-pathway: L-proline from L-glutamate 5-semialdehyde
Step 1 of 1: pyrroline-5-carboxylate reductase (EC 1.5.1.2). Genes: proC (HNQ38_000684, A0A7W8C2P3)
  L-proline + NADP(+) = (S)-1-pyrroline-5-carboxylate + NADPH + 2 H(+) [RHEA:14109]
  L-proline + NAD(+) = (S)-1-pyrroline-5-carboxylate + NADH + 2 H(+) [RHEA:14105]
